NAD salvage pathway I (PNC VI cycle)

Organism: Streptococcus thermophilus CBC-S77
Source: Streptococcus_thermophilus_CBC_S77_PGDB PathoLogic 1.0 (computationally predicted pathway/genome database)

Reaction steps:
1. ATP + nicotinate adenine dinucleotide + L-glutamine + H2O => H+ + L-glutamate + AMP + diphosphate + NAD+ (EC 6.3.5.1; NAD-SYNTH-GLN-RXN)
   enzyme: NH(3)-dependent NAD(+) synthetase, encoded by nadE (NDNNOAAD_01092)
   follows step 6
2. NAD+ + H2O => AMP + β-nicotinamide D-ribonucleotide + 2 H+ (EC 3.6.1.22; NADPYROPHOSPHAT-RXN)
   no enzyme is linked to this step in the database
   follows step 7
3. β-nicotinamide D-ribonucleotide + H2O => D-ribofuranose 5-phosphate + nicotinamide + H+ (EC 3.2.2.14, 3.2.2.6; NMNNUCLEOSID-RXN)
   no enzyme is linked to this step in the database
4. nicotinamide + H2O => ammonium + nicotinate (EC 3.5.1.19; NICOTINAMID-RXN)
   no enzyme is linked to this step in the database
5. nicotinate + 5-phospho-α-D-ribose 1-diphosphate + ATP + H2O => β-nicotinate D-ribonucleotide + diphosphate + ADP + phosphate (EC 6.3.4.21; NICOTINATEPRIBOSYLTRANS-RXN)
   enzyme: Nicotinate phosphoribosyltransferase pncB2, encoded by pncB2 (NDNNOAAD_01091)
6. β-nicotinate D-ribonucleotide + ATP + H+ => nicotinate adenine dinucleotide + diphosphate (EC 2.7.7.18; NICONUCADENYLYLTRAN-RXN)
   enzyme: Nicotinate-nucleotide adenylyltransferase, encoded by nadD (NDNNOAAD_00564)
7. ammonium + ATP + nicotinate adenine dinucleotide => H+ + AMP + diphosphate + NAD+ (EC 6.3.1.5; NAD-SYNTH-NH3-RXN)
   enzyme: NH(3)-dependent NAD(+) synthetase, encoded by nadE (NDNNOAAD_01092)

Genes (3): nadE, pncB2, nadD

Identifier: PYRIDNUCSAL-PWY
Synonyms: pyridine nucleotide cycling; nicotinamide adenine dinucleotide salvage
Pathway class: NAD Biosynthesis
Evidence: computational
